Pathway: One carbon pool by folate - Thermaerobacter composti
KEGG pathway tcp00670
Organism: Thermaerobacter composti (Prokaryotes > Bacteria > Clostridia > Thermaerobacter)
Projected from a reference pathway through KEGG orthologs, so not all of it need apply to this organism.
Only part of this genome's gene assignments is listed here.
Class: Metabolism > Metabolism of cofactors and vitamins

[C1-unit interconversion, prokaryotes (module M00140, partly present)]
1) Tetrahydrofolate <=> 5,10-Methylenetetrahydrofolate. 5,10-Methylenetetrahydrofolate + Glycine + H2O <=> Tetrahydrofolate + L-Serine (R00945, EC 2.1.2.1). Catalysed by glycine hydroxymethyltransferase: glyA (Q5761_03655).
2) 5,10-Methylenetetrahydrofolate <=> 5,10-Methenyltetrahydrofolate. 5,10-Methylenetetrahydrofolate + NADP+ <=> 5,10-Methenyltetrahydrofolate + NADPH (R01220, EC 1.5.1.5). Catalysed by methylenetetrahydrofolate dehydrogenase (NADP+) / methenyltetrahydrofolate cyclohydrolase: folD (Q5761_05785).
3) 5,10-Methenyltetrahydrofolate <=> 10-Formyltetrahydrofolate. 5,10-Methenyltetrahydrofolate + H2O <=> 10-Formyltetrahydrofolate + H+ (R01655, EC 3.5.4.9). Catalysed by methylenetetrahydrofolate dehydrogenase (NADP+) / methenyltetrahydrofolate cyclohydrolase: folD.
4) 10-Formyltetrahydrofolate <=> Tetrahydrofolate. Reaction R00943.

[Methionine degradation (module M00035, partly present)]
1) L-Methionine => S-Adenosyl-L-methionine. Orthophosphate + Diphosphate + S-Adenosyl-L-methionine <=> ATP + L-Methionine + H2O (R00177, EC 2.5.1.6). Catalysed by S-adenosylmethionine synthetase: metK (Q5761_00770).
2) S-Adenosyl-L-methionine => S-Adenosyl-L-homocysteine. Reaction R04858.
3) S-Adenosyl-L-homocysteine => L-Homocysteine. S-Adenosyl-L-homocysteine + H2O <=> Adenosine + L-Homocysteine (R00192, EC 3.13.2.1). Catalysed by adenosylhomocysteinase: Q5761_05395.
4) L-Serine + L-Homocysteine => L-Cystathionine. Reaction R01290.

[Further reactions]
5-Methyltetrahydrofolate <=> Tetrahydrofolate. 5-Methyltetrahydrofolate + L-Homocysteine <=> Tetrahydrofolate + L-Methionine (R00946, EC 2.1.1.13). Catalysed by methionine synthase / methylenetetrahydrofolate reductase (NADH): Q5761_08210.
Tetrahydrofolate <=> 5,10-Methylenetetrahydrofolate. [Protein]-S8-aminomethyldihydrolipoyllysine + Tetrahydrofolate <=> Dihydrolipoylprotein + 5,10-Methylenetetrahydrofolate + Ammonia (R04125, EC 2.1.2.10). Catalysed by glycine cleavage system T protein (aminomethyltransferase): gcvT (Q5761_05885).
5,10-Methylenetetrahydrofolate => 5-Methyltetrahydrofolate. 5-Methyltetrahydrofolate + NAD+ <=> 5,10-Methylenetetrahydrofolate + NADH + H+ (R07168, EC 1.5.1.54). Catalysed by methionine synthase / methylenetetrahydrofolate reductase (NADH): Q5761_08210.
5,10-Methenyltetrahydrofolate => Folinic acid. Folinic acid <=> 5,10-Methenyltetrahydrofolate + H2O (R02300, EC 2.1.2.10). Catalysed by glycine cleavage system T protein (aminomethyltransferase): gcvT.
Folinic acid => 5,10-Methenyltetrahydrofolate. ATP + Folinic acid + H+ <=> ADP + Orthophosphate + 5,10-Methenyltetrahydrofolate (R02301, EC 6.3.3.2). Catalysed by 5-formyltetrahydrofolate cyclo-ligase: Q5761_02330, Q5761_04225.
5,10-Methenyltetrahydrofolate => Tetrahydrofolate. 5'-Phosphoribosylglycinamide + 5,10-Methenyltetrahydrofolate + H2O <=> 5'-Phosphoribosyl-N-formylglycinamide + Tetrahydrofolate (R04326, EC 2.1.2.2). Catalysed by phosphoribosylglycinamide formyltransferase 1: purN (Q5761_07280).
10-Formyltetrahydrofolate <=> Tetrahydrofolate. 10-Formyltetrahydrofolate + 5'-Phosphoribosylglycinamide <=> Tetrahydrofolate + 5'-Phosphoribosyl-N-formylglycinamide (R04325, EC 2.1.2.2). Catalysed by phosphoribosylglycinamide formyltransferase 1: purN.
10-Formyltetrahydrofolate <=> Tetrahydrofolate. 10-Formyltetrahydrofolate + 1-(5'-Phosphoribosyl)-5-amino-4-imidazolecarboxamide <=> Tetrahydrofolate + 1-(5'-Phosphoribosyl)-5-formamido-4-imidazolecarboxamide (R04560, EC 2.1.2.3). Catalysed by phosphoribosylaminoimidazolecarboxamide formyltransferase / IMP cyclohydrolase: Q5761_07275.

[Other genes on the map]
gcvPA (Q5761_05875): aminomethyl-transferring glycine dehydrogenase subunit GcvPA [K00282; EC 1.4.4.2]
gcvPB (Q5761_05870): aminomethyl-transferring glycine dehydrogenase subunit GcvPB [K00283; EC 1.4.4.2]
lpdA (Q5761_08450): dihydrolipoyl dehydrogenase [K00382; EC 1.8.1.4]
Q5761_09280: dihydrolipoyl dehydrogenase [K00382; EC 1.8.1.4]
gcvH (Q5761_05880): glycine cleavage system H protein [K02437]

[Modules complete in this genome]
Glycine cleavage system (M00621)
